Organism: Cucumis melo
Source: MuskmelonCyc enzyme list, placed on PMN pathways by enzyme name (computationally predicted pathway/genome database)

Steps:
1. dioxygen + myo-inositol => aldehydo-D-glucuronate + H+ + H2O (EC 1.13.99.1)
   enzyme: myo-inositol oxygenase, encoded by MELO3C015430.2, MELO3C013014.2, MELO3C004609.2
2. D-glucopyranuronate + ATP => α-D-glucuronate 1-phosphate + ADP + H+ (EC 2.7.1.43)
   enzyme: glucuronokinase, encoded by MELO3C021592.2
3. H+ + α-D-glucuronate 1-phosphate + UTP <=> UDP-α-D-glucuronate + diphosphate (EC 2.7.7.44)
   enzyme: glucuronate-1-phosphate uridylyltransferase, encoded by MELO3C008467.2

Genes (5): MELO3C015430.2, MELO3C013014.2, MELO3C004609.2, MELO3C021592.2, MELO3C008467.2

Pathway name: UDP-α-D-glucuronate biosynthesis (from myo-inositol)

Identifier: PWY-4841
Synonyms: UDP-D-GlcA biosynthesis; UDP-D-glucuronic acid biosynthesis; inositol oxidation pathway
Pathway class: Cyclitol Degradation; UDP-sugar Biosynthesis
Linked pathways: UDP-α-D-glucuronate -> UDP-α-D-galacturonate biosynthesis I (from UDP-D-glucuronate) -> UDP-α-D-xylose biosynthesis
Evidence in the reference record: experimental
References: PMID 14976233, 15660207, 11554483, 5570433

Summary (from the reference record of this pathway):
General Background In plants, a large amount of the cell-wall biomass is derived from the precursor UDP-glucuronate (UDP-GlcA) through the complex interconversion of nucleotide sugars (for review see [PMID 15134748]). UDP-GlcA is converted to a number of other sugars including UDP-galacturonate, UDP-xylose and UDP-arabinose. UDP-GlcA is synthesized in plants via two independent routes. The more predominant route involves the direct oxidation of UDP-glucose by UDP-glucose dehydrogenase (see UDP-α-D-glucose + H2O + 2 NAD+ => UDP-α-D-glucuronate + 2 NADH + 3 H+). A second pathway (this pathway) however has been described in plants and relies on the oxygenation of myo-inositol. Free myo-inositol is synthesized from glucose-6-phosphate, phytate or acquired from exogenous sources. Key Notes on the Enzymes: Within the inositol oxygenase pathway, myo-inositol is converted into free GlcA by myo-inositol oxygenase (MIOX, EC 1.13.99.1). This enzyme is a key committing step in the pathway as it catalyzes the thermodynamically irreversible oxygenative cleavage of myo-inositol to GlcA. The second step of the pathway involves the conversion of GlcA into GlcA 1-phosphate. This reaction is catalyzed by a glucuronokinase in the presence of ATP and Mg2+. This catalytic activity has been reported in several plants (for example, Zea mays, Nicotiana tabacum, and Glycine max ). It was first characterized in more detail only in Phaseolus aureus and Lilium longifolium [PMID 192151, 13661996], but work on the latter enzyme eventually allowed for the identification of a full-length functional glucuronokinase in Arabidopsis thaliana [PMID 19951951]. The last step of the pathway is catalyzed by enzymes with UDP-glucuronate pyrophosphate activity. One enzyme partially purified from barley seedlings was shown to catalyze the conversion of GlcA 1-phosphate into UDP-GlcA [PMID 5570433]. The study of this enzyme suggested that the production of UDP-GlcA from myo-inositol might be the predominant route in young barley seedlings. A second enzyme isolated from pea sprouts was also shown to catalyze this reaction. Interestingly, this enzyme was able to convert a wide range of monosaccharides 1-phosphate to their activated UDP-sugar form. This enzyme was postulated to be involved in the formation of UDP-sugars at the end of salvage pathways in higher plants [PMID 15326166].
